Purine and Pyrimidine Biosynthesis in Geodermatophilus taihuensis DSM 45962
Subsystem of EMBL GEMs Geodermatophilus taihuensis DSM 45962, a genome-scale metabolic model of Geodermatophilus taihuensis DSM 45962. It holds 21 reactions and 26 genes.
The model file names no subsystems; reactions are grouped by the subsystem or pathway that their identifiers have in BiGG, VMH, KEGG or MetaCyc, so a group may be only a fragment of its pathway.

- L-Aspartate + GTP + IMP => N6-(1,2-Dicarboxyethyl)-AMP + GDP + 2 H+ + Phosphate in the cytosol. Adenylosuccinate synthase (EC 6.3.4.4), encoded by WP_091554819.1.
- N6-(1,2-Dicarboxyethyl)-AMP <=> AMP + Fumarate in the cytosol. Adenylsuccinate lyase (EC 4.3.2.2), encoded by WP_091554826.1.
- (S)-2-[5-Amino-1-(5-phospho-D-ribosyl)imidazole-4-carboxamido]succinate <=> 5-Amino-1-(5-Phospho-D-ribosyl)imidazole-4-carboxamide + Fumarate in the cytosol. Adenylosuccinate lyase (EC 4.3.2.2), encoded by WP_091554826.1.
- 10-Formyltetrahydrofolate + 5-Amino-1-(5-Phospho-D-ribosyl)imidazole-4-carboxamide <=> 5-Formamido-1-(5-phospho-D-ribosyl)imidazole-4-carboxamide + 5,6,7,8-Tetrahydrofolate in the cytosol. Phosphoribosylaminoimidazolecarboxamide formyltransferase (EC 2.1.2.3), encoded by WP_091555369.1.
- H2O + IMP <=> 5-Formamido-1-(5-phospho-D-ribosyl)imidazole-4-carboxamide in the cytosol. IMP cyclohydrolase (EC 3.5.4.10), encoded by WP_091555369.1.
- 10-Formyltetrahydrofolate + N1-(5-Phospho-D-ribosyl)glycinamide <=> N2-Formyl-N1-(5-phospho-D-ribosyl)glycinamide + H+ + 5,6,7,8-Tetrahydrofolate in the cytosol. Phosphoribosylglycinamide formyltransferase (EC 2.1.2.2), encoded by WP_091556372.1.
- ATP + N2-Formyl-N1-(5-phospho-D-ribosyl)glycinamide + L-Glutamine + H2O => ADP + 2-(Formamido)-N1-(5-phospho-D-ribosyl)acetamidine + L-Glutamate + H+ + Phosphate in the cytosol. Phosphoribosylformylglycinamidine synthase (EC 6.3.5.3), encoded by WP_091554836.1 and WP_091556282.1.
- ATP + 2-(Formamido)-N1-(5-phospho-D-ribosyl)acetamidine => ADP + 5-amino-1-(5-phospho-D-ribosyl)imidazole + 2 H+ + Phosphate in the cytosol. Phosphoribosylaminoimidazole synthase (EC 6.3.3.1), encoded by WP_091554849.1.
- L-Aspartate + Carbamoyl phosphate => N-Carbamoyl-L-aspartate + H+ + Phosphate in the cytosol. Aspartate carbamoyltransferase (EC 2.1.3.2), encoded by WP_091562860.1.
- (S)-Dihydroorotate + H2O <=> N-Carbamoyl-L-aspartate + H+ in the cytosol. Dihydroorotase (EC 3.5.2.3), encoded by WP_091560270.1 or WP_091562863.1.
- ATP + L-Glutamine + H2O + UTP => ADP + CTP + L-Glutamate + 2 H+ + Phosphate in the cytosol. CTP synthase (glutamine) (EC 6.3.4.2), encoded by WP_091563768.1.
- (S)-Dihydroorotate + Menaquinone 8 => Menaquinol 8 + Orotate in the cytosol. Dihydroorotic acid (menaquinone-8), encoded by WP_091563379.1 and WP_091563382.1.
- Orotidine 5'-phosphate + Diphosphate <=> Orotate + 5-Phospho-alpha-D-ribose 1-diphosphate in the cytosol. Orotate phosphoribosyltransferase (EC 2.4.2.10), encoded by WP_091554800.1.
- L-Glutamine + H2O + 5-Phospho-alpha-D-ribose 1-diphosphate => L-Glutamate + Diphosphate + 5-Phospho-beta-D-ribosylamine in the cytosol. Glutamine phosphoribosyldiphosphate amidotransferase (EC 2.4.2.14), encoded by WP_091554847.1 or WP_091562653.1.
- ATP + Glycine + 5-Phospho-beta-D-ribosylamine <=> ADP + N1-(5-Phospho-D-ribosyl)glycinamide + H+ + Phosphate in the cytosol. Phosphoribosylglycinamide synthase (EC 6.3.4.13), encoded by WP_091554822.1.
- ATP + Formate + N1-(5-Phospho-D-ribosyl)glycinamide => ADP + N2-Formyl-N1-(5-phospho-D-ribosyl)glycinamide + H+ + Phosphate in the cytosol. GAR transformylase-T (EC 2.1.2.-), encoded by WP_091563969.1.
- H2O + IMP + NAD+ => H+ + NADH + Xanthosine 5'-phosphate in the cytosol. IMP dehydrogenase (EC 1.1.1.205), encoded by WP_091561945.1 or (WP_091061478.1 and WP_091556370.1 and WP_091558233.1).
- ATP + Ammonium + Xanthosine 5'-phosphate => AMP + GMP + 2 H+ + Diphosphate in the cytosol. GMP synthase (EC 6.3.5.2), encoded by WP_091562227.1.
- ATP + L-Glutamine + H2O + Xanthosine 5'-phosphate => AMP + L-Glutamate + GMP + 2 H+ + Diphosphate in the cytosol. GMP synthase (EC 6.3.5.2), encoded by WP_091555342.1 or WP_091562227.1.
- H+ + Orotidine 5'-phosphate => CO2 + UMP in the cytosol. Orotidine-5'-phosphate decarboxylase (EC 4.1.1.23), encoded by WP_091562872.1.
- 5-amino-1-(5-phospho-D-ribosyl)imidazole-4-carboxylate + L-Aspartate + ATP => (S)-2-[5-Amino-1-(5-phospho-D-ribosyl)imidazole-4-carboxamido]succinate + ADP + H+ + Phosphate in the cytosol. Phosphoribosylaminoimidazolesuccinocarboxamide synthase (EC 6.3.2.6), encoded by WP_091554828.1.